Polycomb repressive complex - Caenorhabditis elegans (nematode)
KEGG pathway cel03083
Organism: Caenorhabditis elegans (nematode) (Eukaryotes > Animals > other Ecdysozoa > Nematodes)
Genes are placed on KEGG's reference pathway by orthology. The organism may not use every step.
Class: Genetic Information Processing > Chromosome

Genes
air-2 (CELE_B0207.4): Aurora/IPL1-related protein kinase 2 [K11479; EC 2.7.11.1]
skr-17 (CELE_C06A8.4): Skp1-related protein [K03094]
hda-2 (CELE_C08B11.2): Putative histone deacetylase 2 [K06067; EC 3.5.1.98]
mes-6 (CELE_C09G4.5): Polycomb protein mes-6 [K11462]
wdr-5.1 (CELE_C14B1.4): WD repeat-containing protein wdr-5.1 [K14963]
skr-16 (CELE_C42D4.6): Skp1-related protein [K03094]
skr-12 (CELE_C52D10.6): Skp1-related protein [K03094]
skr-9 (CELE_C52D10.7): Skp1-related protein [K03094]
skr-13 (CELE_C52D10.8): Skp1-related protein [K03094]
skr-8 (CELE_C52D10.9): Skp1-related protein [K03094]
hda-1 (CELE_C53A5.3): Histone deacetylase 1 [K06067; EC 3.5.1.98]
skr-3 (CELE_F44G3.6): Skp1-related protein [K03094]
skr-2 (CELE_F46A9.4): Skp1-related protein [K03094]
skr-1 (CELE_F46A9.5): Skp1-related protein [K03094]
mxl-3 (CELE_F46G10.6): Protein mxl-3 [K04453]
skr-5 (CELE_F47H4.10): Skp1-related protein [K03094]
swan-2 (CELE_F53C11.7): WD_REPEATS_REGION domain-containing protein [K11805]
swan-1 (CELE_F53C11.8): WD_REPEATS_REGION domain-containing protein [K11805]
skr-15 (CELE_F54D10.1): Skp1-related protein [K03094]
skr-18 (CELE_F56B3.12): Skp1-related protein [K03094]
math-33 (CELE_H19N07.2): Ubiquitin carboxyl-terminal hydrolase 7 [K11838; EC 3.4.19.12]
wdr-5.2 (CELE_K04G11.4): WD repeat-containing protein wdr-5.2 [K14963]
ogt-1 (CELE_K04G7.3): UDP-N-acetylglucosamine--peptide N-acetylglucosaminyltransferase [K09667; EC 2.4.1.255]
rba-1 (CELE_K07A1.11): putative histone-binding protein rba-1 [K10752]
lin-53 (CELE_K07A1.12): putative histone-binding protein lin-53 [K10752]
skr-21 (CELE_K08H2.1): SKP1 component POZ domain-containing protein [K03094]
let-70 (CELE_M7.1): Ubiquitin-conjugating enzyme E2 2 [K06689; EC 2.3.2.23]
mes-2 (CELE_R06A4.7): Histone-lysine N-methyltransferase mes-2 [K11430; EC 2.1.1.356]
hda-3 (CELE_R06C1.1): Histone deacetylase [K06067; EC 3.5.1.98]
cbp-1 (CELE_R10E11.1): Protein cbp-1 [K04498; EC 2.3.1.48]
skr-19 (CELE_R12H7.3): Skp1-related protein [K03094]
skr-20 (CELE_R12H7.5): Skp1-related protein [K03094]
kin-10 (CELE_T01G9.6): Casein kinase II subunit beta [K03115]
mxl-1 (CELE_T19B10.11): Max-like protein 1 [K04453]
dpl-1 (CELE_T23G7.1): Transcription factor dpl-1 [K04683]
jhdm-1 (CELE_T26A5.5): JmjC domain-containing histone demethylation protein 1 [K10276; EC 1.14.11.27]
skr-10 (CELE_Y105C5B.13): Skp1-related protein [K03094]
skr-6 (CELE_Y37H2C.2): Skp1_POZ domain-containing protein [K03094]
skr-7 (CELE_Y47D7A.1): Skp1-related protein [K03094]
skr-14 (CELE_Y47D7A.8): Skp1-related protein [K03094]
Y48A6C.4 (CELE_Y48A6C.4): Pre-rRNA-processing protein Ipi1 N-terminal domain-containing protein [K14827]
skr-4 (CELE_Y60A3A.18): Skp1-related protein [K03094]
wdr-5.3 (CELE_ZC302.2): WD repeat-containing protein wdr-5.3 [K14963]
